# Rhodopseudomonas sp. BAL398

Carbohydrate-active enzymes of this genome, by CAZy family (locus or protein name [GenBank protein]).
Taxonomy ID: 3034676
Lineage: cellular organisms; Bacteria; Pseudomonadati; Pseudomonadota; Alphaproteobacteria; Hyphomicrobiales; Nitrobacteraceae; Rhodopseudomonas; unclassified Rhodopseudomonas
Glycoside Hydrolases (GH) in 35 proteins; GlycosylTransferases (GT) in 41 proteins; Carbohydrate Esterases (CE) in 5 proteins; Carbohydrate-Binding Modules (CBM) in 5 proteins

GH3
  RBJ75_06035 (NagZ) [WOK19077.1]
GH9
  RBJ75_02305 [WOK18385.1]
GH13
  RBJ75_18150 [WOK16081.1]
  RBJ75_00030 (GlgX) [WOK17948.1]
  RBJ75_18160 [WOK16083.1]
  RBJ75_01435 [WOK18218.1]
  RBJ75_01430 (TreS) [WOK18217.1]
  RBJ75_01410 (TreY) [WOK18213.1]
GH15
  RBJ75_01445 [WOK18220.1]
GH17
  RBJ75_04915 [WOK18870.1]
GH17+GT2
  RBJ75_04905 [WOK18869.1]
GH19
  RBJ75_05955 [WOK19061.1]
  RBJ75_10730 [WOK19951.1]
GH23
  RBJ75_03560 [WOK18617.1]
  RBJ75_08420 [WOK19524.1]
  RBJ75_01800 [WOK18289.1]
  RBJ75_08790 [WOK19595.1]
  RBJ75_00235 [WOK17988.1]
  RBJ75_07565 [WOK19364.1]
  RBJ75_21545 [WOK16701.1]
  RBJ75_14000 [WOK20556.1]
  RBJ75_29170 [WOK21058.1]
  RBJ75_28275 [WOK20895.1]
GH77
  RBJ75_01440 (MalQ) [WOK18219.1]
GH102
  RBJ75_20235 [WOK20770.1]
GH103
  RBJ75_23930 [WOK17140.1]
  RBJ75_04065 [WOK18712.1]
  RBJ75_01665 [WOK18264.1]
  RBJ75_15515 [WOK15592.1]
  RBJ75_26245 [WOK20833.1]
GH186
  RBJ75_17150 [WOK15893.1]
GT2
  RBJ75_17990 [WOK16051.1]
  RBJ75_10735 [WOK19952.1]
  RBJ75_02280 [WOK18380.1]
  RBJ75_26940 [WOK17707.1]
  RBJ75_25425 [WOK17420.1]
  RBJ75_26810 [WOK17682.1]
  RBJ75_04530 [WOK18798.1]
  RBJ75_11710 [WOK20131.1]
  RBJ75_16850 [WOK15836.1]
  RBJ75_17645 [WOK15986.1]
  RBJ75_17155 (MdoH) [WOK15894.1]
  RBJ75_16845 [WOK15835.1]
GT4
  RBJ75_26920 [WOK17703.1]
  RBJ75_26815 [WOK17683.1]
  RBJ75_26860 [WOK17692.1]
  RBJ75_06485 [WOK19161.1]
  RBJ75_13375 [WOK20443.1]
  RBJ75_13380 [WOK20444.1]
  RBJ75_12720 [WOK20323.1]
  RBJ75_13360 [WOK20440.1]
GT4+GT4+GT2
  RBJ75_13400 [WOK20448.1]
GT5
  RBJ75_20710 (GlgA) [WOK16554.1]
GT9
  RBJ75_12825 (WaaC) [WOK20340.1]
  RBJ75_12810 (WaaF) [WOK20337.1]
GT19
  RBJ75_06305 (LpxB) [WOK19128.1]
GT20
  RBJ75_27170 [WOK17753.1]
  RBJ75_17460 (OtsA) [WOK15950.1]
GT25
  RBJ75_14405 [WOK15385.1]
GT26
  RBJ75_16830 [WOK15832.1]
GT28
  RBJ75_01940 (MurG) [WOK18314.1]
GT30
  RBJ75_25515 [WOK17437.1]
GT35
  RBJ75_00045 (GlgP) [WOK17951.1]
  RBJ75_17930 [WOK16039.1]
GT51
  RBJ75_10985 [WOK19998.1]
  RBJ75_03730 [WOK18649.1]
  RBJ75_20915 (MtgA) [WOK16590.1]
  RBJ75_22365 [WOK16855.1]
  RBJ75_04515 (PbpC) [WOK20602.1]
GT119
  RBJ75_01935 (FtsW) [WOK18313.1]
CE4
  RBJ75_11015 [WOK20004.1]
  RBJ75_06930 [WOK19244.1]
  RBJ75_07685 [WOK19387.1]
  RBJ75_07680 [WOK19386.1]
CE11
  RBJ75_01995 (LpxC) [WOK18323.1]
CBM48+GH13
  RBJ75_01415 (TreZ) [WOK18214.1]
  RBJ75_01425 (GlgB) [WOK18216.1]
  RBJ75_02735 (GlgX) [WOK18464.1]
  RBJ75_01420 (GlgX) [WOK18215.1]
CBM50+CBM50
  RBJ75_05735 [WOK19019.1]